Organism: Fragaria vesca
Source: MapMan bin assignment (PLAZA 5.0)

Chalcone isomerase (2):
FvH4_7g25890 FvH4_7g20870

MapMan bin: Secondary metabolism > phenolics > flavonoid biosynthesis > flavanones
Identifier: 9.2.2.3
Parent bin: Secondary metabolism > phenolics > flavonoid biosynthesis
Child terms with annotated genes: Secondary metabolism > phenolics > flavonoid biosynthesis > flavanones > chalcone isomerase (2)
